Cell division > cytokinesis > cell-plate formation > cell plate maturation factor *(AIR9)
Solanum tuberosum, MapMan bin assignment (Mercator4 v7, UniTato)

Identifier: 12.4.2.4
Parent bin: Cell division > cytokinesis > cell-plate formation

Genes assigned to this bin (1):
- Soltu.DM.02G013340
